# Manes.04G091800 targets

Organism: Manihot esculenta
Source: PlantRegMap
Method: promoter motif matches that lie in conserved elements or pass the FunTFBS conservation filter

Targets with a functional binding site (FunTFBS) (23):
Manes.04G078900, Manes.11G033800, Manes.02G152700, Manes.03G108300, Manes.18G076000, Manes.12G105100, Manes.11G092700, Manes.01G226800, Manes.18G060100, Manes.17G063100, Manes.04G009900, Manes.13G122200, Manes.03G115500, Manes.01G040300, Manes.18G006600, Manes.13G023200, Manes.06G165000, Manes.05G013600, Manes.15G149600, Manes.S104100, Manes.16G052900, Manes.08G131400, Manes.S043200

Targets with a motif in a conserved element (81):
Manes.07G083400, Manes.14G070400, Manes.02G221100, Manes.11G091500, Manes.14G070300, Manes.03G072200, Manes.11G114600, Manes.09G046100, Manes.06G087200, Manes.05G048600, Manes.04G138200, Manes.07G115400, Manes.04G088700, Manes.14G170200, Manes.03G006700, Manes.07G132500, Manes.08G003700, Manes.11G126600, Manes.02G038100, Manes.06G123400, Manes.03G066100, Manes.11G121400, Manes.12G106000, Manes.03G113100, Manes.06G110700,
Manes.05G056500, Manes.02G018500, Manes.11G099200, Manes.10G145800, Manes.04G131800, Manes.11G067400, Manes.03G187700, Manes.12G089700, Manes.11G156100, Manes.11G147700, Manes.04G129900, Manes.11G024500, Manes.01G079700, Manes.12G096400, Manes.06G008200, Manes.11G072500, Manes.04G088900, Manes.09G109300, Manes.03G015200, Manes.02G037600, Manes.13G106800, Manes.15G099000, Manes.11G086900, Manes.03G181100, Manes.02G145900,
Manes.01G161800, Manes.13G154500, Manes.04G091500, Manes.15G039800, Manes.09G045800, Manes.15G121600, Manes.16G096200, Manes.01G205600, Manes.17G087000, Manes.02G037400, Manes.01G205700, Manes.15G033500, Manes.17G033800, Manes.02G184100, Manes.16G091300, Manes.17G113200, Manes.01G229900, Manes.01G135500, Manes.01G079300, Manes.01G160000, Manes.16G119900, Manes.03G056700, Manes.17G119300, Manes.14G043500, Manes.04G130000,
Manes.01G110600, Manes.03G103600, Manes.13G002700, Manes.14G090000, Manes.17G092400, Manes.13G113100
